Sulfate assimilation in Sciurus vulgaris

Class: Sulfur metabolism. Proteins placed by automatic annotation (unreviewed entries).

Member: sulfate adenylyltransferase (EC 2.7.7.4); adenylyl-sulfate kinase (EC 2.7.1.25). Genes: PAPSS1 (A0A8D2E2B4)
  sulfate + ATP + H(+) = adenosine 5'-phosphosulfate + diphosphate [RHEA:18133]
  adenosine 5'-phosphosulfate + ATP = 3'-phosphoadenylyl sulfate + ADP + H(+) [RHEA:24152]
Other members. Genes: PAPSS2 (A0A8D2AUH3)
